Phenylalanine, tyrosine and tryptophan biosynthesis - Paraglaciecola sp. T6c
KEGG pathway pat00400
Organism: Paraglaciecola sp. T6c (Prokaryotes > Bacteria > other Gammaproteobacteria > Paraglaciecola)
Projected from a reference pathway through KEGG orthologs, so not all of it need apply to this organism.
Class: Metabolism > Amino acid metabolism

Shikimate pathway, phosphoenolpyruvate + erythrose-4P => chorismate (module M00022, complete in this genome)
(1) Phosphoenolpyruvate + D-Erythrose 4-phosphate => 2-Dehydro-3-deoxy-D-arabino-heptonate 7-phosphate. Phosphoenolpyruvate + D-Erythrose 4-phosphate + H2O <=> 2-Dehydro-3-deoxy-D-arabino-heptonate 7-phosphate + Orthophosphate (R01826, EC 2.5.1.54). Catalysed by 3-deoxy-7-phosphoheptulonate synthase: Patl_1587, Patl_1707.
(2) 2-Dehydro-3-deoxy-D-arabino-heptonate 7-phosphate => 3-Dehydroquinate. 2-Dehydro-3-deoxy-D-arabino-heptonate 7-phosphate <=> 3-Dehydroquinate + Orthophosphate (R03083, EC 4.2.3.4). Catalysed by 3-dehydroquinate synthase: Patl_0665.
(3) 3-Dehydroquinate <=> 3-Dehydroshikimate. 3-Dehydroquinate <=> 3-Dehydroshikimate + H2O (R03084, EC 4.2.1.10). Catalysed by 3-dehydroquinate dehydratase II: Patl_0088.
(4) 3-Dehydroshikimate <=> Shikimate. Shikimate + NADP+ <=> 3-Dehydroshikimate + NADPH + H+ (R02413, EC 1.1.1.25). Catalysed by shikimate dehydrogenase: Patl_0031.
(5) Shikimate => Shikimate 3-phosphate. ATP + Shikimate <=> ADP + Shikimate 3-phosphate (R02412, EC 2.7.1.71). Catalysed by shikimate kinase: Patl_0666.
(6) Shikimate 3-phosphate <=> 5-O-(1-Carboxyvinyl)-3-phosphoshikimate. Phosphoenolpyruvate + Shikimate 3-phosphate <=> Orthophosphate + 5-O-(1-Carboxyvinyl)-3-phosphoshikimate (R03460, EC 2.5.1.19). Catalysed by 3-phosphoshikimate 1-carboxyvinyltransferase: Patl_2468.
(7) 5-O-(1-Carboxyvinyl)-3-phosphoshikimate => Chorismate. 5-O-(1-Carboxyvinyl)-3-phosphoshikimate <=> Chorismate + Orthophosphate (R01714, EC 4.2.3.5). Catalysed by chorismate synthase: Patl_1541.

Tryptophan biosynthesis, chorismate => tryptophan (module M00023, complete in this genome)
(1) Chorismate => Anthranilate. Chorismate + Ammonia <=> Anthranilate + Pyruvate + H2O (R00985, EC 4.1.3.27). Catalysed by anthranilate synthase component I: Patl_2829; anthranilate synthase component II: Patl_2830. Alternatively: Chorismate + L-Glutamine <=> Anthranilate + Pyruvate + L-Glutamate (R00986, EC 4.1.3.27). Catalysed by anthranilate synthase component I: Patl_2829; anthranilate synthase component II: Patl_2830.
(2) Anthranilate <=> N-(5-Phospho-D-ribosyl)anthranilate. N-(5-Phospho-D-ribosyl)anthranilate + Diphosphate <=> Anthranilate + 5-Phospho-alpha-D-ribose 1-diphosphate (R01073, EC 2.4.2.18). Catalysed by anthranilate phosphoribosyltransferase: Patl_2831.
(3) N-(5-Phospho-D-ribosyl)anthranilate <=> 1-(2-Carboxyphenylamino)-1-deoxy-D-ribulose 5-phosphate (R03509, EC 5.3.1.24). Catalysed by indole-3-glycerol phosphate synthase / phosphoribosylanthranilate isomerase: Patl_2832.
(4) 1-(2-Carboxyphenylamino)-1-deoxy-D-ribulose 5-phosphate <=> Indoleglycerol phosphate. 1-(2-Carboxyphenylamino)-1-deoxy-D-ribulose 5-phosphate <=> Indoleglycerol phosphate + CO2 + H2O (R03508, EC 4.1.1.48). Catalysed by indole-3-glycerol phosphate synthase / phosphoribosylanthranilate isomerase: Patl_2832.
(5) Indoleglycerol phosphate <=> L-Tryptophan. L-Serine + Indoleglycerol phosphate <=> L-Tryptophan + D-Glyceraldehyde 3-phosphate + H2O (R02722, EC 4.2.1.20). Catalysed by tryptophan synthase alpha chain: Patl_2834; tryptophan synthase beta chain: Patl_2833.

Phenylalanine biosynthesis, chorismate => phenylpyruvate => phenylalanine (module M00024, partly present)
(1) Chorismate <=> Prephenate (R01715, EC 5.4.99.5). Catalysed by chorismate mutase / prephenate dehydratase: Patl_1590; chorismate mutase / prephenate dehydrogenase: Patl_1588.
(2) Prephenate => Phenylpyruvate. Prephenate <=> Phenylpyruvate + H2O + CO2 (R01373, EC 4.2.1.51). Catalysed by chorismate mutase / prephenate dehydratase: Patl_1590.
(3) Phenylpyruvate <=> L-Phenylalanine. L-Phenylalanine + 2-Oxoglutarate <=> Phenylpyruvate + L-Glutamate (R00694, EC 2.6.1.1, 2.6.1.9). Catalysed by aspartate aminotransferase: Patl_4016; histidinol-phosphate aminotransferase: Patl_2882.

Tyrosine biosynthesis, chorismate => HPP => tyrosine (module M00025, partly present)
(1) Chorismate <=> Prephenate. Reaction R01715 (Patl_1590, Patl_1588), as in step 1 of module M00024.
(2) Prephenate <=> 3-(4-Hydroxyphenyl)pyruvate. Prephenate + NAD+ <=> 3-(4-Hydroxyphenyl)pyruvate + CO2 + NADH + H+ (R01728, EC 1.3.1.12). Catalysed by chorismate mutase / prephenate dehydrogenase: Patl_1588.
(3) 3-(4-Hydroxyphenyl)pyruvate <=> L-Tyrosine. L-Tyrosine + 2-Oxoglutarate <=> 3-(4-Hydroxyphenyl)pyruvate + L-Glutamate (R00734, EC 2.6.1.1, 2.6.1.9). Catalysed by aspartate aminotransferase: Patl_4016; histidinol-phosphate aminotransferase: Patl_2882.

Further reactions
* L-Arogenate => L-Phenylalanine. L-Arogenate <=> L-Phenylalanine + H2O + CO2 (R00691, EC 4.2.1.51). Catalysed by chorismate mutase / prephenate dehydratase: Patl_1590.
* Indoleglycerol phosphate <=> Indole. Indoleglycerol phosphate <=> Indole + D-Glyceraldehyde 3-phosphate (R02340, EC 4.2.1.20). Catalysed by tryptophan synthase alpha chain: Patl_2834; tryptophan synthase beta chain: Patl_2833.
* Indole => L-Tryptophan. L-Serine + Indole <=> L-Tryptophan + H2O (R00674, EC 4.2.1.20). Catalysed by tryptophan synthase alpha chain: Patl_2834; tryptophan synthase beta chain: Patl_2833.
* L-Phenylalanine => L-Tyrosine. Tetrahydrobiopterin + L-Phenylalanine + Oxygen <=> Dihydrobiopterin + L-Tyrosine + H2O (R01795, EC 1.14.16.1). Catalysed by phenylalanine-4-hydroxylase: Patl_2999.

Modules complete in this genome
* Shikimate pathway, phosphoenolpyruvate + erythrose-4P => chorismate (M00022)
* Tryptophan biosynthesis, chorismate => tryptophan (M00023)
